Nitrogen metabolism in Homarus americanus

Class: Energy metabolism. Proteins placed by automatic annotation (unreviewed entries).

Member: glutamate synthase (NADH) (EC 1.4.1.14). Genes: Glsn-L (Hamer_G018769, A0A8J5MNK5)
  2 L-glutamate + NAD(+) = L-glutamine + 2-oxoglutarate + NADH + H(+) [RHEA:13753]
